Organism: Herbiconiux ginsengi. Proteins placed by automatic annotation (unreviewed entries).

Sub-pathway: XMP from IMP
Step 1 of 1: IMP dehydrogenase (EC 1.1.1.205). Genes: guaB (SAMN05216554_0325, A0A1H3JVH2)
  IMP + NAD(+) + H2O = XMP + NADH + H(+) [RHEA:11708]

Pathway: XMP biosynthesis via de novo pathway (purine metabolism) in Herbiconiux ginsengi.
